Organism: Aquilegia oxysepala
Source: MapMan bin assignment (PLAZA 5.0)

Genes assigned to this bin (2):
- Aqoxy5G04132
- Aqoxy7G00146

MapMan bin: Cell wall organisation > hemicellulose > heteromannan > modification and degradation > mannan O-acetyltransferase (MOAT)
Identifier: 21.2.3.2.1
Parent bin: Cell wall organisation > hemicellulose > heteromannan > modification and degradation
